Response of endothelial cells to shear stress

Organism: Dictyostelium discoideum
Source: Reactome R-DDI-9860931; GO: cellular response to endogenous stimulus (GO:0071495)

Inferred computationally, by protein orthology, from the curated human pathway; names of forms and residue numbers follow that pathway's proteins.

Evidence (PubMed): 27595237, 37615786, 25119035, 16163360, 37595342, 33422128, 36603156, 10376603, 17596297, 34499618, 33543538, 37863105, 26168216, 37163659, 31205027, 34055807, 30194266, 37225873

Parent pathway: Cellular responses to mechanical stimuli
Contains the pathways:
- Turbulent (oscillatory, disturbed) flow shear stress activates signaling by PIEZO1 and integrins in endothelial cells
- High laminar flow shear stress activates signaling by PIEZO1 and PECAM1:CDH5:KDR in endothelial cells

Genes (sub-pathways included) (31): DDB_G0279767, DDB_G0288795, DDB_G0290073, DDB_G0293846, dstA, dstB, dstC, dstD, gbqA, gpaA, gpaB, gpaC, gpaD, gpaE, gpaF, gpaG, gpaH, gpaJ, gpaK, gpaL, lst8, pdkA, piaA, pkaC, pkaD, pkaR, pkbA, pkgD, redB, ripA, tor